Organism: Gordonia amarae NBRC 15530. Proteins placed by automatic annotation (unreviewed entries).

Sub-pathway: CO(2) and NH(3) from urea (urease route)
Step 1 of 1: urease (EC 3.5.1.5). Genes: ureC (GOAMR_03_01840, G7GJ97), ureAB (GOAMR_03_01850, G7GJ98)
  urea + 2 H2O + H(+) = hydrogencarbonate + 2 NH4(+) [RHEA:20557]

Pathway: urea degradation (nitrogen metabolism) in Gordonia amarae NBRC 15530.
